Target: Dusp6
Organism: Rattus norvegicus (translated from human by orthology)
Identifier: Q64346
Protein name: Dual specificity protein phosphatase 6

Regulation collected from pathway and interaction resources:
1. Mapk1 activates or inhibits Dusp6 [HINT, HPRD, HPRD-phos, IntAct, Kinexus, LMPID, PhosphoNetworks, PhosphoPoint, PhosphoSite, REACH, RLIMS-P, SIGNOR, Sparser, Wang, iPTMnet, phosphoELM; PMID 12840032, 18060821, 27880917, 9535927, 9596579, 15632084, 10811804, 16567630, 17046812, 22521266]
2. Mapk3 (Mitogen-activated protein kinase 3) activates or inhibits Dusp6 [HINT, HPRD, IntAct, Kinexus, PhosphoNetworks, PhosphoPoint, PhosphoSite, SIGNOR, Wang, iPTMnet, phosphoELM; PMID 12840032, 27880917, 32707033, 9535927, 15632084]
3. A6K6Z2 activates Dusp6 [SPIKE; PMID 17452451]
4. Zbtb16 activates Dusp6 [SPIKE; PMID 19723763]
5. Signalling regulators without a cited paper, each activates Dusp6: A6JJR8, Mapk8 [Wang]
6. Signalling regulators without a cited paper, each acts on Dusp6: Tgfbr1 [PhosphoPoint]
7. Ets2 induces transcription of Dusp6 [ExTRI, NTNU.Curated; PMID 18321244, 18848526]
8. A0A8I5ZY95 induces transcription of Dusp6 [ExTRI, NTNU.Curated; PMID 24978307]
9. A6J610 represses transcription of Dusp6 [SIGNOR; PMID 22028473]
10. Ctnnb1 induces transcription of Dusp6 [TFactS; PMID 15592430]
11. E2f4 regulates transcription of Dusp6 [HTRIdb; PMID 17531812]
12. Esr1 regulates transcription of Dusp6 [HTRIdb; PMID 18414489]
13. Ets1 induces transcription of Dusp6 [ARACNe-GTEx, ExTRI, NTNU.Curated, PAZAR, TRRUST, DoRothEA confidence A; PMID 20097731]
14. Etv4 induces transcription of Dusp6 [ExTRI, NTNU.Curated, ReMap, DoRothEA confidence D; PMID 20346941]
15. Foxp3 regulates transcription of Dusp6 [HTRIdb; PMID 20554955]
16. Wt1 induces transcription of Dusp6 [ExTRI, GEREDB, NTNU.Curated; PMID 18644985]
17. Transcription factors without a cited paper, each regulates transcription of Dusp6: A6K6Z2 [TFe, DoRothEA confidence A]
18. Phosphorylation at Ser159 by Mapk1 [HPRD, KEA, PhosphoNetworks, PhosphoSite, REACH, SIGNOR, Sparser, phosphoELM; PMID 15632084, 22521266]; Mapk3 [HPRD, KEA, PhosphoNetworks, PhosphoSite, SIGNOR, phosphoELM; PMID 15632084]; Mapk1 [SIGNOR; PMID 15632084]
19. Phosphorylation at Ser174 by Mapk3 [PhosphoSite]
20. Phosphorylation at Ser197 by Mapk3 [HPRD, KEA, PhosphoNetworks, PhosphoSite, SIGNOR; PMID 15632084]; Mapk1 [HPRD, KEA, PhosphoNetworks, PhosphoSite, RLIMS-P, SIGNOR; PMID 15632084]; Mapk1 [PhosphoSite, SIGNOR; PMID 15632084]
21. Phosphorylation at Ser300 by Mapk3 [PhosphoSite]
22. Binding partners, no direction known: Mdfi [HPRD, SPIKE; PMID 16189514, 16713569]; Rara [KEGG]; Tex11 [HPRD, SPIKE; PMID 16189514, 16713569]